Glutathione biosynthesis in Liquorilactobacillus uvarum DSM 19971

Class: Sulfur metabolism. Proteins placed by automatic annotation (unreviewed entries).

Sub-pathway: glutathione from L-cysteine and L-glutamate
Step 1 of 2: glutamate--cysteine ligase (EC 6.3.2.2). Genes: FD20_GL001067 (A0A0R1PW84)
  L-cysteine + L-glutamate + ATP = gamma-L-glutamyl-L-cysteine + ADP + phosphate + H(+) [RHEA:13285]
Step 1 of 2: glutamate--cysteine ligase (EC 6.3.2.2); glutathione synthase (EC 6.3.2.3). Genes: gshAB (FD20_GL002325, A0A0R1Q0R9)
  L-cysteine + L-glutamate + ATP = gamma-L-glutamyl-L-cysteine + ADP + phosphate + H(+) [RHEA:13285]
  gamma-L-glutamyl-L-cysteine + glycine + ATP = glutathione + ADP + phosphate + H(+) [RHEA:13557]
